Glutamate metabolism in Helicobacter ailurogastricus
Subsystem of EMBL GEMs Helicobacter ailurogastricus, a genome-scale metabolic model of Helicobacter ailurogastricus. It holds 5 reactions and 5 genes.
The model file names no subsystems; reactions are grouped by the subsystem or pathway that their identifiers have in BiGG, VMH, KEGG or MetaCyc, so a group may be only a fragment of its pathway.

1. Glutaminase (GLUNpp), EC 6.3.5.5
   L-Glutamine + H2O → L-Glutamate + Ammonium  (periplasm)
   Genes: HAL07_RS00725

2. Glutamine synthetase (GLNS), EC 6.3.1.2
   ATP + L-Glutamate + Ammonium → ADP + L-Glutamine + H+ + Phosphate  (cytosol)
   Genes: glnA

3. Glutaminase (GLUN), EC 6.3.5.5
   L-Glutamine + H2O → L-Glutamate + Ammonium  (cytosol)
   Genes: HAL07_RS00725

4. Glutamate Decarboxylase (GLUDC), EC 4.1.1.15
   L-Glutamate + H+ → 4-Aminobutanoate + CO2  (cytosol)
   Genes: speA or gad

5. Glutamate dehydrogenase (NADP) (GLUDy), EC 1.4.1.4
   L-Glutamate + H2O + Nicotinamide adenine dinucleotide phosphate ⇌ 2-Oxoglutarate + H+ + Nicotinamide adenine dinucleotide phosphate - reduced + Ammonium  (cytosol)
   Genes: gdhA

Genes: glnA, speA, gad, gdhA, HAL07_RS00725